TNF signaling pathway - Pongo pygmaeus (Bornean orangutan)
KEGG pathway ppyg04668
Organism: Pongo pygmaeus (Bornean orangutan) (Eukaryotes > Animals > Mammals > Primates)
Projected from a reference pathway through KEGG orthologs, so not all of it need apply to this organism.
Class: Environmental Information Processing > Signal transduction

Tumor necrosis factor (TNF), as a critical cytokine, can induce a wide range of intracellular signal pathways including apoptosis and cell survival as well as inflammation and immunity. Activated TNF is assembled to a homotrimer and binds to its receptors (TNFR1, TNFR2) resulting in the trimerization of TNFR1 or TNFR2. TNFR1 is expressed by nearly all cells and is the major receptor for TNF (also called TNF-alpha). In contrast, TNFR2 is expressed in limited cells such as CD4 and CD8 T lymphocytes, endothelial cells, microglia, oligodendrocytes, neuron subtypes, cardiac myocytes, thymocytes and human mesenchymal stem cells. It is the receptor for both TNF and LTA (also called TNF-beta). Upon binding of the ligand, TNFR mediates the association of some adaptor proteins such as TRADD or TRAF2, which in turn initiate recruitment of signal transducers. TNFR1 signaling induces activation of many genes, primarily controlled by two distinct pathways, NF-kappa B pathway and the MAPK cascade, or apoptosis and necroptosis. TNFR2 signaling activates NF-kappa B pathway including PI3K-dependent NF-kappa B pathway and JNK pathway leading to survival.

Interactions and regulation (reference wiring, genes placed by orthology):
TNF activates TNFRSF1A.
TNFRSF1A activates TRADD.
TNFRSF1A dissociates from BAG4.
TRAF2/TRAF5 activates MAP3K7, MAP3K14 and BIRC3/BIRC2.
BIRC3/BIRC2 ubiquitinates RIPK1.
RIPK1 activates IKBKG.
MAP3K7 phosphorylates MAP2K4/MAP2K7, MAP2K3/MAP2K6 and IKBKB.
MAP2K3/MAP2K6 phosphorylates MAPK12 group (MAPK12, MAPK11, MAPK14, MAPK13).
MAPK12 group activates CEBPB.
MAPK12 group acts indirectly on RPS6KA5/RPS6KA4.
RPS6KA5/RPS6KA4 activates CREB1 group (CREB1, CREB3L1, CREB3L4, CREB3L3, CREB3L2, CREB3, ATF2, ATF4, CREB5, ATF6B, 129014315 [ATF4]).
MAP2K4/MAP2K7 phosphorylates MAPK10/MAPK9/MAPK8.
MAPK10/MAPK9/MAPK8 acts indirectly on JUN/FOS.
MAPK10/MAPK9/MAPK8 activates ITCH by phosphorylation.
ITCH inhibits CFLAR.
CFLAR inhibits CASP8/CASP10.
CASP8/CASP10 activates CASP7 and CASP3.
IKBKB phosphorylates NFKBIA.
NFKBIA dissociates from RELA/NFKB1.
RELA/NFKB1 induces expression of CFLAR.
MAP3K14 phosphorylates CHUK.
MAP3K5 activates MAP2K4/MAP2K7.
MAP3K8 activates MAP2K4/MAP2K7.
MAP3K8 phosphorylates MAP2K1.
MAP2K1 phosphorylates MAPK3/MAPK1.
MAPK3/MAPK1 acts indirectly on RPS6KA5/RPS6KA4.
RIPK1 binds RIPK3.
RIPK3 phosphorylates MLKL.
MLKL activates PGAM5.
RIPK1 activates FADD by phosphorylation.
FADD activates CASP8/CASP10.
PGAM5 activates DNM1L by dephosphorylation.
TNF/LTA activates TNFRSF1B.
TNFRSF1B activates TRAF2 and DAB2IP.
TNFRSF1B indirectly activates IRF1.
TRAF2 activates PIK3CD group (PIK3CD, PIK3CB, PIK3CA, PIK3R2, PIK3R1, PIK3R3), MAP3K14 and BIRC3/BIRC2.
MAP3K14 phosphorylates IKBKG/IKBKB/CHUK.
IKBKG/IKBKB/CHUK phosphorylates NFKBIA.
PIK3CD group acts indirectly on AKT1/AKT2/AKT3 (phosphorylation).
BIRC3/BIRC2 activates RIPK1.
RIPK1 activates MAP2K3.
MAP2K3 phosphorylates MAPK12 group.
DAB2IP acts indirectly on MAPK10/MAPK9/MAPK8.
MAPK10/MAPK9/MAPK8 phosphorylates JUN.
IRF1 induces expression of IFNB1.

Genes:
PIK3CD (129008277): (RefSeq) phosphatidylinositol 4,5-bisphosphate 3-kinase catalytic subunit delta isoform isoform X1 [K00922; EC 2.7.1.153]
PIK3CB (129033450): (RefSeq) phosphatidylinositol 4,5-bisphosphate 3-kinase catalytic subunit beta isoform isoform X1 [K00922; EC 2.7.1.153]
PIK3CA (129034089): (RefSeq) phosphatidylinositol 4,5-bisphosphate 3-kinase catalytic subunit alpha isoform [K00922; EC 2.7.1.153]
MMP3 (129008502): (RefSeq) stromelysin-1 isoform X2 [K01394; EC 3.4.24.17]
MMP9 (129021788): (RefSeq) matrix metalloproteinase-9 [K01403; EC 3.4.24.35]
CASP3 (129034663): (RefSeq) caspase-3 [K02187; EC 3.4.22.56]
FADD (129008452): FAS-associated death domain protein [K02373]
NFKB1 (129034831): nuclear factor NF-kappa-B p105 subunit [K02580]
PIK3R2 (129020276): phosphoinositide-3-kinase regulatory subunit alpha/beta/delta [K02649]
PIK3R1 (129036613): phosphoinositide-3-kinase regulatory subunit alpha/beta/delta [K02649]
PIK3R3 (129037454): phosphoinositide-3-kinase regulatory subunit alpha/beta/delta [K02649]
RIPK1 (129039560): (RefSeq) receptor-interacting serine/threonine-protein kinase 1 isoform X1 [K02861; EC 2.7.11.1]
TNF (129038427): (RefSeq) tumor necrosis factor isoform X1 [K03156]
TNFRSF1A (129009762): tumor necrosis factor receptor superfamily member 1A [K03158]
TRADD (129015612): tumor necrosis factor receptor type 1-associated DEATH domain protein [K03171]
TRAF1 (129044168): TNF receptor-associated factor 1 [K03172]
TRAF2 (129044456): (RefSeq) TNF receptor-associated factor 2 isoform X1 [K03173; EC 2.3.2.27]
TRAF3 (129013033): TNF receptor-associated factor 3 [K03174]
MAP2K1 (129014430): (RefSeq) dual specificity mitogen-activated protein kinase kinase 1 [K04368; EC 2.7.12.2]
MAPK3 (129015849): (RefSeq) mitogen-activated protein kinase 3 [K04371; EC 2.7.11.24]
MAPK1 (129022833): (RefSeq) mitogen-activated protein kinase 1 [K04371; EC 2.7.11.24]
129014315: cyclic AMP-dependent transcription factor ATF-4 [K04374]
ATF4 (129023445): cyclic AMP-dependent transcription factor ATF-4 [K04374]
FOS (129012966): proto-oncogene protein c-fos [K04379]
CASP7 (129045277): (RefSeq) caspase-7 isoform X1 [K04397; EC 3.4.22.60]
CASP8 (129032088): (RefSeq) caspase-8 isoform X1 [K04398; EC 3.4.22.61]
CASP10 (129032087): (RefSeq) caspase-10 isoform X1 [K04400; EC 3.4.22.63]
TAB1 (129023439): TAK1-binding protein 1 [K04403]
TAB2 (129038270): TAK1-binding protein 2 [K04404]
MAP3K8 (129044915): (RefSeq) mitogen-activated protein kinase kinase kinase 8 isoform X1 [K04415; EC 2.7.11.25]
MAP3K5 (129038517): (RefSeq) mitogen-activated protein kinase kinase kinase 5 [K04426; EC 2.7.11.25]
MAP3K7 (129038524): (RefSeq) mitogen-activated protein kinase kinase kinase 7 isoform X1 [K04427; EC 2.7.11.25]
MAP2K4 (129016682): (RefSeq) dual specificity mitogen-activated protein kinase kinase 4 isoform X1 [K04430; EC 2.7.12.2]
MAP2K7 (129019845): (RefSeq) dual specificity mitogen-activated protein kinase kinase 7 isoform X1 [K04431; EC 2.7.12.2]
MAP2K3 (129017412): (RefSeq) dual specificity mitogen-activated protein kinase kinase 3 isoform X2 [K04432; EC 2.7.12.2]
MAP2K6 (129016958): (RefSeq) dual specificity mitogen-activated protein kinase kinase 6 isoform X1 [K04433; EC 2.7.12.2]
MAPK10 (129035125): (RefSeq) mitogen-activated protein kinase 10 isoform X1 [K04440; EC 2.7.11.24]
MAPK9 (129036749): (RefSeq) mitogen-activated protein kinase 9 isoform X1 [K04440; EC 2.7.11.24]
MAPK8 (129045142): (RefSeq) mitogen-activated protein kinase 8 isoform X1 [K04440; EC 2.7.11.24]
MAPK12 (129023434): (RefSeq) mitogen-activated protein kinase 12 isoform X7 [K04441; EC 2.7.11.24]
MAPK11 (129023436): (RefSeq) mitogen-activated protein kinase 11 isoform X1 [K04441; EC 2.7.11.24]
MAPK14 (129038359): (RefSeq) mitogen-activated protein kinase 14 isoform X2 [K04441; EC 2.7.11.24]
MAPK13 (129038547): (RefSeq) mitogen-activated protein kinase 13 isoform X1 [K04441; EC 2.7.11.24]
RPS6KA5 (129012154): (RefSeq) ribosomal protein S6 kinase alpha-5 isoform X1 [K04445; EC 2.7.11.1]
JUN (129036837): transcription factor AP-1 [K04448]
ATF2 (129031088): cyclic AMP-dependent transcription factor ATF-2 [K04450]
AKT1 (129012311): (RefSeq) RAC-alpha serine/threonine-protein kinase isoform X1 [K04456; EC 2.7.11.1]
AKT2 (129019700): (RefSeq) RAC-beta serine/threonine-protein kinase isoform X1 [K04456; EC 2.7.11.1]
AKT3 (129043915): (RefSeq) RAC-gamma serine/threonine-protein kinase isoform X1 [K04456; EC 2.7.11.1]
MAP3K14 (129018414): (RefSeq) mitogen-activated protein kinase kinase kinase 14 [K04466; EC 2.7.11.25]
CHUK (129006790): (RefSeq) inhibitor of nuclear factor kappa-B kinase subunit alpha isoform X1 [K04467; EC 2.7.11.10]
IL1B (129030333): (RefSeq) interleukin-1 beta [K04519]
SOCS3 (129016900): suppressor of cytokine signaling 3 [K04696]
CFLAR (129031081): (RefSeq) CASP8 and FADD-like apoptosis regulator isoform X1 [K04724]
XIAP (129024746): (RefSeq) E3 ubiquitin-protein ligase XIAP isoform X1 [K04725; EC 2.3.2.27]
NFKBIA (129013001): NF-kappa-B inhibitor alpha [K04734]
RELA (129008417): transcription factor p65 [K04735]
TNFRSF1B (129007588): tumor necrosis factor receptor superfamily member 1B [K05141]
IL18R1 (129030426): interleukin 18 receptor 1 [K05173]
IL6 (129040398): (RefSeq) interleukin-6 isoform X1 [K05405]
IFNB1 (129044486): (RefSeq) interferon beta [K05415]
LIF (129023506): (RefSeq) leukemia inhibitory factor [K05419]
CSF2 (129037392): (RefSeq) granulocyte-macrophage colony-stimulating factor [K05427]
IL15 (129035510): (RefSeq) interleukin-15 isoform X1 [K05433]
VEGFD (129025004): (RefSeq) vascular endothelial growth factor D isoform X1 [K05449]
VEGFC (129035612): (RefSeq) vascular endothelial growth factor C [K05449]
CSF1 (129007374): (RefSeq) macrophage colony-stimulating factor 1 [K05453]
LTA (129038252): (RefSeq) lymphotoxin-alpha [K05468]
CXCL1 (129035073): growth-regulated alpha protein [K05505]
129035198: C-X-C motif chemokine 3 [K05505]
129035701: C-X-C motif chemokine 2 [K05505]
CXCL6 (129035130): (RefSeq) C-X-C motif chemokine 6 [K05506]
CXCL5 (129035252): (RefSeq) C-X-C motif chemokine 5 [K05506]
CX3CL1 (129016103): (RefSeq) fractalkine isoform X1 [K05508]
ITCH (129021404): (RefSeq) E3 ubiquitin-protein ligase Itchy homolog isoform X1 [K05632; EC 2.3.2.26]
CREB1 (129031993): cyclic AMP-responsive element-binding protein 1 [K05870]
JAG1 (129021801): jagged-1 [K06052]
ADAM17 (129029614): (RefSeq) disintegrin and metalloproteinase domain-containing protein 17 isoform X1 [K06059; EC 3.4.24.86]
ICAM1 (129020290): (RefSeq) intercellular adhesion molecule 1 [K06490]
SELE (129040658): (RefSeq) E-selectin [K06494]
VCAM1 (129029999): (RefSeq) vascular cell adhesion protein 1 [K06527]
IKBKB (129043119): (RefSeq) inhibitor of nuclear factor kappa-B kinase subunit beta isoform X2 [K07209; EC 2.7.11.10]
IKBKG (129023798): inhibitor of nuclear factor kappa-B kinase subunit gamma [K07210]
MMP14 (129012809): (RefSeq) matrix metalloproteinase-14 [K07763; EC 3.4.24.80]
CYLD (129015292): (RefSeq) ubiquitin carboxyl-terminal hydrolase CYLD [K08601; EC 3.4.19.12]
RIPK3 (129012613): (RefSeq) receptor-interacting serine/threonine-protein kinase 3 [K08847; EC 2.7.11.1]
MLKL (129016059): (RefSeq) mixed lineage kinase domain-like protein isoform X2 [K08849; EC 2.7.11.1]
JUNB (129020186): transcription factor jun-B [K09028]
CREB5 (129040906): cyclic AMP-responsive element-binding protein 5 [K09047]
CREB3L1 (129008044): cyclic AMP-responsive element-binding protein 3 [K09048]
CREB3L4 (129019132): cyclic AMP-responsive element-binding protein 3 [K09048]
CREB3L3 (129020317): cyclic AMP-responsive element-binding protein 3 [K09048]
CREB3L2 (129040410): cyclic AMP-responsive element-binding protein 3 [K09048]
CREB3 (129044236): cyclic AMP-responsive element-binding protein 3 [K09048]
ATF6B (129039437): cyclic AMP-dependent transcription factor ATF-6 beta [K09049]
BCL3 (129019956): B-cell CLL/lymphoma 3 protein [K09258]
IRF1 (129036369): interferon regulatory factor 1 [K09444]
BAG4 (129042499): BCL2-associated athanogene 4 [K09558]
TRAF5 (129033607): TNF receptor-associated factor 5 [K09849]
CEBPB (129021332): CCAAT/enhancer binding protein (C/EBP), beta [K10048]
NOD2 (129015915): nucleotide-binding oligomerization domain-containing protein 2 [K10165]
TNFAIP3 (129038625): (RefSeq) tumor necrosis factor alpha-induced protein 3 [K11859; EC 3.4.19.12]
PTGS2 (129013985): (RefSeq) prostaglandin G/H synthase 2 [K11987; EC 1.14.99.1]
CCL5 (129017175): (RefSeq) C-C motif chemokine 5 [K12499]
CXCL10 (129035530): (RefSeq) C-X-C motif chemokine 10 [K12671]
TAB3 (129024629): TAK1-binding protein 3 [K12793]
CCL2 (129018027): C-C motif chemokine 2 isoform X1 [K14624]
CCL20 (129031672): (RefSeq) C-C motif chemokine 20 isoform X1 [K14625]
PGAM5 (129010523): (RefSeq) serine/threonine-protein phosphatase PGAM5, mitochondrial isoform X1 [K15637; EC 3.1.3.16]
BIRC3 (129007347): (RefSeq) baculoviral IAP repeat-containing protein 3 isoform X1 [K16060]
BIRC2 (129007619): (RefSeq) baculoviral IAP repeat-containing protein 2 [K16060]
EDN1 (129038021): endothelin-1 [K16366]
RPS6KA4 (129008795): (RefSeq) ribosomal protein S6 kinase alpha-4 isoform X1 [K16510; EC 2.7.11.1]
DNM1L (129009518): (RefSeq) dynamin-1-like protein isoform X1 [K17065; EC 3.6.5.5]
DAB2IP (129043932): disabled homolog 2-interacting protein [K19901]
FRMD8 (129008431): FERM domain-containing protein 8 [K23972]
